Organism: Secundilactobacillus folii. Proteins placed by automatic annotation (unreviewed entries).

Sub-pathway: L-asparagine from L-aspartate (ammonia route)
Step 1 of 1: aspartate--ammonia ligase (EC 6.3.1.1). Genes: asnA (GM612_06340, A0A7X2XVA5)
  L-aspartate + NH4(+) + ATP = L-asparagine + AMP + diphosphate + H(+) [RHEA:11372]

Pathway: L-asparagine biosynthesis (amino-acid biosynthesis) in Secundilactobacillus folii.
